MapMan bin: Coenzyme metabolism > tetrahydrofolate metabolism > p-aminobenzoate biosynthesis > aminodeoxychorismate synthase
Species: Oryza sativa Japonica Group
Database: MapMan bin assignment (MapMan store resource 541)
Identifier: 7.5.1.1
Parent bin: Coenzyme metabolism > tetrahydrofolate metabolism > p-aminobenzoate biosynthesis

Genes assigned to this bin (1):
- LOC4341959 (probable aminodeoxychorismate synthase, chloroplastic)
